Pathway: Nicotinate and nicotinamide metabolism - Rhinolophus hipposideros (lesser horseshoe bat)
KEGG pathway rhii00760
Organism: Rhinolophus hipposideros (lesser horseshoe bat) (Eukaryotes > Animals > Mammals > Chiroptera)
Projected from a reference pathway through KEGG orthologs, so not all of it need apply to this organism.
Only part of this genome's gene assignments is listed here.
Class: Metabolism > Metabolism of cofactors and vitamins

Reactions
* Nicotinate D-ribonucleotide <=> Deamino-NAD+. ATP + Nicotinate D-ribonucleotide <=> Diphosphate + Deamino-NAD+ (R03005, EC 2.7.7.1, 2.7.7.18). Catalysed by nicotinamide mononucleotide adenylyltransferase: NMNAT2 (308487129), NMNAT1 (308501277), NMNAT3 (308507219).
* Deamino-NAD+ => NAD+. ATP + Deamino-NAD+ + L-Glutamine + H2O <=> AMP + Diphosphate + NAD+ + L-Glutamate (R00257, EC 6.3.5.1). Catalysed by NAD+ synthase (glutamine-hydrolysing): NADSYN1 (308504081).
* Nicotinate D-ribonucleotide => Nicotinate D-ribonucleoside. Nicotinate D-ribonucleotide + H2O <=> Nicotinate D-ribonucleoside + Orthophosphate (R03346, EC 3.1.3.5). Catalysed by 5'-nucleotidase: NT5C (308488573), NT5M (308488801), NT5C1A (308501476), LOC308505557 (308505557), NT5C2 (308508239).
* Deamino-NAD+ => Nicotinate D-ribonucleotide. Deamino-NAD+ + H2O <=> AMP + Nicotinate D-ribonucleotide (R03004, EC 3.6.1.22, 3.6.1.9). Catalysed by ectonucleotide pyrophosphatase/phosphodiesterase family member 1/3: ENPP1 (308492784), ENPP3 (308496278); NAD+ diphosphatase: NUDT12 (308499879), NUDT13 (308508123).
* NAD+ => Nicotinamide. NAD+ + H2O <=> Nicotinamide + ADP-ribose (R00102, EC 3.2.2.6). Catalysed by ADP-ribosyl cyclase 2: BST1 (308498810).
* 1-Methylnicotinamide => N1-Methyl-4-pyridone-5-carboxamide. 1-Methylnicotinamide + Oxygen + H2O <=> N1-Methyl-4-pyridone-5-carboxamide + Hydrogen peroxide + H+ (R04085, EC 1.2.3.1). Catalysed by aldehyde oxidase: LOC308498560 (308498560), LOC308498561 (308498561), LOC308498977 (308498977), LOC308498978 (308498978).
* 1-Methylnicotinamide => N1-Methyl-2-pyridone-5-carboxamide. 1-Methylnicotinamide + Oxygen + H2O <=> N1-Methyl-2-pyridone-5-carboxamide + Hydrogen peroxide + H+ (R08408, EC 1.2.3.1). Catalysed by aldehyde oxidase: LOC308498560, LOC308498561, LOC308498977, LOC308498978.
* NAD+ => Nicotinamide D-ribonucleotide. NAD+ + H2O <=> AMP + Nicotinamide D-ribonucleotide (R00103, EC 3.6.1.22, 3.6.1.9). Catalysed by ectonucleotide pyrophosphatase/phosphodiesterase family member 1/3: ENPP1, ENPP3; NAD+ diphosphatase: NUDT12, NUDT13.
* Nicotinamide D-ribonucleotide <=> NAD+. ATP + Nicotinamide D-ribonucleotide <=> Diphosphate + NAD+ (R00137, EC 2.7.7.1, 2.7.7.18). Catalysed by nicotinamide mononucleotide adenylyltransferase: NMNAT2, NMNAT1, NMNAT3.
* NADP+ => Nicotinamide. NADP+ + Nicotinate <=> Nicotinamide + Nicotinic acid adenine dinucleotide phosphate (R00119, EC 2.4.99.20). Catalysed by ADP-ribosyl cyclase 2: BST1.
* NAD+ => Nicotinamide. NAD+ + Histone N6-acetyl-L-lysine + H2O <=> Nicotinamide + Histone-L-lysine + O-Acetyl-ADP-ribose + H+ (R10633, EC 2.3.1.286). Catalysed by NAD-dependent protein deacetylase sirtuin 3: SIRT3 (308504023); NAD-dependent protein deacetylase sirtuin 5: SIRT5 (308501190).
* NAD+ => Nicotinamide. NAD+ + Protein N6-acetyl-L-lysine + H2O <=> Nicotinamide + Protein lysine + O-Acetyl-ADP-ribose + H+ (R10634, EC 2.3.1.286). Catalysed by NAD-dependent protein deacetylase sirtuin 3: SIRT3; NAD-dependent protein deacetylase sirtuin 5: SIRT5.
* NAD+ <=> NADP+. NADPH + NAD+ + H+ <=> NADP+ + NADH + H+ (R13176, EC 7.1.1.1). Catalysed by proton-translocating NAD(P)+ transhydrogenase: NNT (308499939).
* Nicotinamide D-ribonucleotide => Nicotinamide-beta-riboside. Nicotinamide D-ribonucleotide + H2O <=> Nicotinamide-beta-riboside + Orthophosphate (R02323, EC 3.1.3.5). Catalysed by 5'-nucleotidase: NT5C, NT5M, NT5C1A, LOC308505557, NT5C2.

Modules complete in this genome
* NAD biosynthesis, tryptophan => quinolinate => NAD (M00912)
